Organism: Rosa chinensis
Source: RchinensisCyc enzyme list, placed on PMN pathways by enzyme name (computationally predicted pathway/genome database)

Reaction steps:
1. glycerone phosphate + NAD(P)H + H+ => sn-glycerol 3-phosphate + NAD(P)+ (EC 1.1.1.94)
   no enzyme is linked to this step in the database
2. an acyl-CoA + sn-glycerol 3-phosphate => a 2-lysophosphatidate + coenzyme A (EC 2.3.1.15)
   enzyme: acyl-CoA:sn-glycerol-3-phosphate 1-O-acyltransferase, encoded by RcHm_v2.0_Chr2g0169641, RcHm_v2.0_Chr4g0445161, RcHm_v2.0_Chr7g0211781, RcHm_v2.0_Chr5g0062811, RcHm_v2.0_Chr7g0219331, RcHm_v2.0_Chr3g0463591, RcHm_v2.0_Chr3g0487121, RcHm_v2.0_Chr6g0263921, RcHm_v2.0_Chr7g0240281, RcHm_v2.0_Chr4g0393951, RcHm_v2.0_Chr2g0151571, RcHm_v2.0_Chr4g0414791, RcHm_v2.0_Chr1g0368021, RcHm_v2.0_Chr6g0280151
3. an acyl-CoA + a 2-lysophosphatidate => a phosphatidate + coenzyme A (EC 2.3.1.51)
   enzyme: acyl-CoA:1-acyl-sn-glycerol-3-phosphate 2-O-acyltransferase, encoded by RcHm_v2.0_Chr7g0219171, RcHm_v2.0_Chr2g0085591, RcHm_v2.0_Chr5g0039361, RcHm_v2.0_Chr6g0300431, RcHm_v2.0_Chr3g0481071, RcHm_v2.0_Chr6g0302201, RcHm_v2.0_Chr6g0262951, RcHm_v2.0_Chr2g0149391, RcHm_v2.0_Chr2g0149421, RcHm_v2.0_Chr2g0149441, RcHm_v2.0_Chr2g0149461, RcHm_v2.0_Chr2g0149471, RcHm_v2.0_Chr2g0149481, RcHm_v2.0_Chr4g0396181
4. CTP + a phosphatidate + H+ => a CDP-diacylglycerol + diphosphate (EC 2.7.7.41)
   enzyme: CTP:phosphatidate cytidyltransferase, encoded by RcHm_v2.0_Chr5g0050181, RcHm_v2.0_Chr5g0001601, RcHm_v2.0_Chr5g0021241, RcHm_v2.0_Chr1g0349131

Genes (32): RcHm_v2.0_Chr2g0169641, RcHm_v2.0_Chr4g0445161, RcHm_v2.0_Chr7g0211781, RcHm_v2.0_Chr5g0062811, RcHm_v2.0_Chr7g0219331, RcHm_v2.0_Chr3g0463591, RcHm_v2.0_Chr3g0487121, RcHm_v2.0_Chr6g0263921, RcHm_v2.0_Chr7g0240281, RcHm_v2.0_Chr4g0393951, RcHm_v2.0_Chr2g0151571, RcHm_v2.0_Chr4g0414791, RcHm_v2.0_Chr1g0368021, RcHm_v2.0_Chr6g0280151, RcHm_v2.0_Chr7g0219171, RcHm_v2.0_Chr2g0085591, RcHm_v2.0_Chr5g0039361, RcHm_v2.0_Chr6g0300431, RcHm_v2.0_Chr3g0481071, RcHm_v2.0_Chr6g0302201, RcHm_v2.0_Chr6g0262951, RcHm_v2.0_Chr2g0149391, RcHm_v2.0_Chr2g0149421, RcHm_v2.0_Chr2g0149441, RcHm_v2.0_Chr2g0149461, RcHm_v2.0_Chr2g0149471, RcHm_v2.0_Chr2g0149481, RcHm_v2.0_Chr4g0396181, RcHm_v2.0_Chr5g0050181, RcHm_v2.0_Chr5g0001601, RcHm_v2.0_Chr5g0021241, RcHm_v2.0_Chr1g0349131

This is the pathway CDP-diacylglycerol biosynthesis I

Identifier: PWY-5667
Synonyms: CDP-diacylglycerol biosynthesis
Pathway class: CDP-diacylglycerol Biosynthesis
Part of: phosphatidylglycerol biosynthesis II (non-plastidic)
Linked pathways: glycerone phosphate -> glycolysis I (from glucose 6-phosphate); a CDP-diacylglycerol -> cardiolipin biosynthesis I -> phosphatidylserine and phosphatidylethanolamine biosynthesis I
Evidence in the reference record: experimental

Summary (from the reference record of this pathway):
Phospholipids are important membrane components. Most of the phospholipids belong to the category of phosphoglycerides. The simplest phosphoglycerides, which are known as phosphatidates, are composed of a glycerol molecule attached to two fatty acids and one phosphate group. The carboxyl group of each fatty acid is esterified to the hydroxyl groups on carbon-1 and carbon-2 of the glycerol molecule, while the phosphate group is attached to carbon-3 by an ester link. Phosphatidates are precursors for many phosphoglycerides found in animals, plants and yeast, including a phosphatidylinositol, a phosphatidylserine, a phosphatidylethanolamine, and a cardiolipin. As part of the synthesis of these phosphoglycerides, either the phosphatidate or the modifying compound need to be activated by CTP. In some cases, the modifying compound is activated, as in the case of choline and ethanolamine, which form CDP-choline and CDP-ethanolamine, respectively. However, in the case of other compounds, such as L-serine and myo-inositol, the phosphatidate is activated first, forming a CDP-diacylglycerol, which then reacts with the modifying compound to form the phosphoglyceride. In plants, this pathway is found in the cytosol. A variant pathway, CDP-diacylglycerol biosynthesis II operates in the plastid and provides the primary source of phosphatidyl glycerol in the plastids. More information can be found in superpathway of phospholipid biosynthesis II (plants).
